One subsystem of EMBL GEMs Mycobacterium triplex DSM 44626, a genome-scale metabolic model of Mycobacterium triplex DSM 44626: 3 reactions and 2 genes.
The model file names no subsystems; reactions are grouped by the subsystem or pathway that their identifiers have in BiGG, VMH, KEGG or MetaCyc, so a group may be only a fragment of its pathway.

reaction | equation | compartment | EC | gene rule | PMID
D Fructose 1 phosphate D glyceraldehyde 3 phosphate lyase | D-Fructose 1-phosphate <=> Dihydroxyacetone phosphate + D-Glyceraldehyde | cytosol | 4.1.2.13 | - | -
Mannose 1 phosphate guanylyltransferase | GTP + H+ + D-Mannose 1-phosphate => GDP-D-mannose + Diphosphate | cytosol | 2.7.7.13 | WP_036467227.1 | -
D sorbitol dehydrogenase  D fructose producing | Nicotinamide adenine dinucleotide + D-Sorbitol => D-Fructose + H+ + Nicotinamide adenine dinucleotide - reduced | cytosol | 1.1.1.15 | WP_036467328.1 | -

Genes: WP_036467227.1, WP_036467328.1

Subsystem: Fructose and mannose metabolism